Organism: Glycine max
Source: MapMan bin assignment (PLAZA 5.0)

Genes assigned to this bin (5):
LOC100797320 LOC100816642 LOC100797533 LOC100820010 LOC100789554

MapMan bin: Carbohydrate metabolism > trehalose metabolism > trehalose-6-phosphate synthase
Identifier: 3.3.1
Parent bin: Carbohydrate metabolism > trehalose metabolism
